alpha-Linolenic acid metabolism - Pseudoxanthomonas japonensis
KEGG pathway pjp00592
Organism: Pseudoxanthomonas japonensis (Prokaryotes > Bacteria > other Gammaproteobacteria > Pseudoxanthomonas)
Derived from the reference map by orthology, which does not show that the pathway is active here.
Only part of this genome's gene assignments is listed here.
Class: Metabolism > Lipid metabolism

Reactions
3-Oxo-OPC8-CoA => OPC6-CoA. OPC6-CoA + Acetyl-CoA <=> CoA + 3-Oxo-OPC8-CoA (R07891, EC 2.3.1.16). Catalysed by acetyl-CoA acyltransferase: LAG73_08330.
3-Oxo-OPC6-CoA => OPC4-CoA. OPC4-CoA + Acetyl-CoA <=> CoA + 3-Oxo-OPC6-CoA (R07895, EC 2.3.1.16). Catalysed by acetyl-CoA acyltransferase: LAG73_08330.
3-Oxo-OPC4-CoA => (+)-7-Isojasmonic acid CoA. (+)-7-Isojasmonic acid CoA + Acetyl-CoA <=> CoA + 3-Oxo-OPC4-CoA (R07899, EC 2.3.1.16). Catalysed by acetyl-CoA acyltransferase: LAG73_08330.
Phosphatidylcholine => (9Z,12Z,15Z)-Octadecatrienoic acid. Phosphatidylcholine + H2O <=> 1-Acyl-sn-glycero-3-phosphocholine + (9Z,12Z,15Z)-Octadecatrienoic acid (R07859, EC 3.1.1.4). Catalysed by phospholipase A1/A2: LAG73_05495.
Phosphatidylcholine => (9Z,12Z,15Z)-Octadecatrienoic acid. Phosphatidylcholine + H2O <=> 2-Acyl-sn-glycero-3-phosphocholine + (9Z,12Z,15Z)-Octadecatrienoic acid (R07860, EC 3.1.1.32). Catalysed by phospholipase A1/A2: LAG73_05495.
